Acarbose and validamycin biosynthesis - Lentisphaerae bacterium WC36
KEGG pathway lbac00525
Organism: Lentisphaerae bacterium WC36 (Prokaryotes > Bacteria > Lentisphaerota > unclassified Lentisphaerota)
The steps and any description are KEGG's general ones. This genome's genes are matched to them by orthology.
Only part of this genome's gene assignments is listed here.
Class: Metabolism > Biosynthesis of other secondary metabolites

Reactions:
- D-Glucose 1-phosphate => dTDP-glucose. dTTP + D-Glucose 1-phosphate <=> Diphosphate + dTDP-glucose (R02328, EC 2.7.7.24). Catalysed by glucose-1-phosphate thymidylyltransferase: rfbA (LJT99_10665), rfbA (LJT99_14665); UDP-N-acetylglucosamine diphosphorylase / glucose-1-phosphate thymidylyltransferase / UDP-N-acetylgalactosamine diphosphorylase / glucosamine-1-phosphate N-acetyltransferase / galactosamine-1-phosphate N-acetyltransferase: LJT99_00570.
- dTDP-glucose => dTDP-4-oxo-6-deoxy-D-glucose. dTDP-glucose <=> dTDP-4-oxo-6-deoxy-D-glucose + H2O (R06513, EC 4.2.1.46). Catalysed by dTDP-glucose 4,6-dehydratase: rfbB (LJT99_10660), rfbB (LJT99_14660).
